# Coenzyme metabolism > chlorophyll metabolism > chlorophyll biosynthesis > magnesium-chelatase complex > component CHLH

Organism: Setaria italica
Source: MapMan bin assignment (PLAZA 5.0)

Genes assigned to this bin (1):
- Seita.7G217800

Identifier: 7.13.1.1.2
Parent bin: Coenzyme metabolism > chlorophyll metabolism > chlorophyll biosynthesis > magnesium-chelatase complex
